Organism: Ancylostoma duodenale. Proteins placed by automatic annotation (unreviewed entries).

Sub-pathway: UDP-alpha-D-glucuronate from UDP-alpha-D-glucose
Step 1 of 1: UDP-glucose 6-dehydrogenase (EC 1.1.1.22). Genes: ANCDUO_16258 (A0A0C2G3U7)
  UDP-alpha-D-glucose + 2 NAD(+) + H2O = UDP-alpha-D-glucuronate + 2 NADH + 3 H(+) [RHEA:23596]

Pathway: UDP-alpha-D-glucuronate biosynthesis (nucleotide-sugar biosynthesis) in Ancylostoma duodenale.
